Lipoprotein biosynthesis (N-acyl transfer) in Edaphosphingomonas haloaromaticamans

Class: Protein modification. Proteins placed by automatic annotation (unreviewed entries).

Member: apolipoprotein N-acyltransferase (EC 2.3.1.269). Genes: lnt (BHE75_03134, A0A1S1HFT0)
  N-terminal S-1,2-diacyl-sn-glyceryl-L-cysteinyl-[lipoprotein] + a glycerophospholipid = N-acyl-S-1,2-diacyl-sn-glyceryl-L-cysteinyl-[lipoprotein] + a 2-acyl-sn-glycero-3-phospholipid + H(+) [RHEA:48228]
